Polycomb repressive complex - Vigna umbellata (ricebean)
KEGG pathway vum03083
Organism: Vigna umbellata (ricebean) (Eukaryotes > Plants > Eudicots > Pea family)
Genes are placed on KEGG's reference pathway by orthology. The organism may not use every step.
Only part of this genome's gene assignments is listed here.
Class: Genetic Information Processing > Chromosome

[Genes]
- LOC124835732 (124835732): S-phase kinase-associated protein 1 [K03094]
- LOC124837184 (124837184): S-phase kinase-associated protein 1 [K03094]
- LOC124843634 (124843634): S-phase kinase-associated protein 1 [K03094]
- 124834796: casein kinase II subunit beta-1-like [K03115]
- 124844878: putative casein kinase II subunit beta-4 [K03115]
- 124844904: putative casein kinase II subunit beta-4 isoform X1 [K03115]
- 124844922: putative casein kinase II subunit beta-4 isoform X1 [K03115]
- 124835881: histone acetyltransferase HAC1-like isoform X1 [K04498; EC 2.3.1.48]
- 124837125: histone acetyltransferase HAC12-like [K04498; EC 2.3.1.48]
- 124839379: histone acetyltransferase HAC1-like isoform X1 [K04498; EC 2.3.1.48]
- 124844298: transcription factor-like protein DPB [K04683]
- 124819756: histone deacetylase 19 [K06067; EC 3.5.1.98]
- HDA6 (124826625): histone deacetylase 6-like isoform X1 [K06067; EC 3.5.1.98]
- 124833273: histone deacetylase 19-like [K06067; EC 3.5.1.98]
- 124838763: histone deacetylase 6-like [K06067; EC 3.5.1.98]
- HDA9 (124840796): histone deacetylase 9 isoform X1 [K06067; EC 3.5.1.98]
- 124821747: ubiquitin-conjugating enzyme E2 28-like [K06689; EC 2.3.2.23]
- 124824750: ubiquitin-conjugating enzyme E2-17 kDa-like [K06689; EC 2.3.2.23]
- 124827933: ubiquitin-conjugating enzyme E2 28 [K06689; EC 2.3.2.23]
- 124831848: ubiquitin-conjugating enzyme E2 10 [K06689; EC 2.3.2.23]
- 124839849: ubiquitin-conjugating enzyme E2 28 [K06689; EC 2.3.2.23]
- 124840987: ubiquitin-conjugating enzyme E2 28-like [K06689; EC 2.3.2.23]
- 124844379: ubiquitin-conjugating enzyme E2 28-like [K06689; EC 2.3.2.23]
- 124844380: ubiquitin-conjugating enzyme E2 28-like [K06689; EC 2.3.2.23]
- SPY (124829122): probable UDP-N-acetylglucosamine--peptide N-acetylglucosaminyltransferase SPINDLY [K09667; EC 2.4.1.255]
- SEC (124829883): probable UDP-N-acetylglucosamine--peptide N-acetylglucosaminyltransferase SEC [K09667; EC 2.4.1.255]
- RING1B (124825814): putative E3 ubiquitin-protein ligase RING1a [K10695; EC 2.3.2.27]
- 124838877: putative E3 ubiquitin-protein ligase RING1a [K10695; EC 2.3.2.27]
- 124843833: WD-40 repeat-containing protein MSI4-like isoform X1 [K10752]
- SWN (124843994): histone-lysine N-methyltransferase EZA1 isoform X1 [K11430; EC 2.1.1.356]
- TTG1 (124845274): protein TRANSPARENT TESTA GLABRA 1 [K11805]
- 124824316: ubiquitin C-terminal hydrolase 13-like isoform X1 [K11838; EC 3.4.19.12]
- 124828424: ubiquitin C-terminal hydrolase 13-like isoform X1 [K11838; EC 3.4.19.12]
- 124828636: ubiquitin C-terminal hydrolase 12-like isoform X1 [K11838; EC 3.4.19.12]
- 124844284: ubiquitin C-terminal hydrolase 13-like isoform X1 [K11838; EC 3.4.19.12]
- UBP2 (124838586): ubiquitin carboxyl-terminal hydrolase 2 isoform X1 [K11844; EC 3.4.19.12]
- 124824261: uncharacterized protein LOC124824261 isoform X1 [K14827]
- 124824262: uncharacterized protein LOC124824262 [K14827]
- 124826847: uncharacterized protein LOC124826847 [K14827]
